Organism: Homo sapiens
Evidence: text mining, prediction, high-throughput screens or automatic expansion of pathway diagrams; not curated as such by hand

Text-mined or predicted regulation:
1. Transcription factors without a cited paper, each regulates transcription of [this gene product]: CTCF, EGR1, ETS1, FOS, FOXA1, GATA3, HNF4A [PAZAR, DoRothEA confidence D]; E2F5, NFYA, NFYB, ZNF384, ZNF83 [ReMap, DoRothEA confidence D]

Target: FBXL20
Identifier: Q96IG2
Protein name: F-box/LRR-repeat protein 20